A KEGG organism pathway
Organism: Paenibacillus riograndensis (Prokaryotes > Bacteria > Bacilli > Paenibacillus)
Genes are placed on KEGG's reference pathway by orthology. The organism may not use every step.

[Reactions]
* Succinate semialdehyde => Succinate. Succinate semialdehyde + NAD+ + H2O <=> Succinate + NADH + H+ (R00713, EC 1.2.1.16). Catalysed by succinate-semialdehyde dehydrogenase / glutarate-semialdehyde dehydrogenase: gabD (PRIO_3735).
* Succinate semialdehyde => Succinate. Succinate semialdehyde + NADP+ + H2O <=> Succinate + NADPH + H+ (R00714, EC 1.2.1.16, 1.2.1.79). Catalysed by succinate-semialdehyde dehydrogenase / glutarate-semialdehyde dehydrogenase: gabD.
* L-Glutamate <=> Ammonia + 2-Oxoglutarate. L-Glutamate + NADP+ + H2O <=> 2-Oxoglutarate + Ammonia + NADPH + H+ (R00248, EC 1.4.1.13, 1.4.1.4). Catalysed by glutamate dehydrogenase (NADP+): gdh (PRIO_3116); glutamate synthase (NADPH) large chain: gltB1 (PRIO_1226); glutamate synthase (NADPH) small chain: GLT1 (PRIO_0459), gltB3 (PRIO_3812).
* L-Glutamine + 2-Oxoglutarate => L-Glutamate. 2 L-Glutamate + NADP+ <=> L-Glutamine + 2-Oxoglutarate + NADPH + H+ (R00114, EC 1.4.1.13). Catalysed by glutamate synthase (NADPH) large chain: gltB1; glutamate synthase (NADPH) small chain: GLT1, gltB3.
* L-Glutamate => L-Glutamine. ATP + L-Glutamate + Ammonia <=> ADP + Orthophosphate + L-Glutamine (R00253, EC 6.3.1.2). Catalysed by glutamine synthetase: glnA1 (PRIO_2126), PRIO_3736, glnA3 (PRIO_3849).
* L-Glutamine => Ammonia + L-Glutamate. L-Glutamine + H2O <=> L-Glutamate + Ammonia (R00256, EC 3.5.1.2, 6.3.5.5). Catalysed by carbamoyl-phosphate synthase large subunit: carB (PRIO_5100); carbamoyl-phosphate synthase small subunit: pyrAA (PRIO_5101); phosphoribosylformylglycinamidine synthase subunit PurQ / glutaminase: purQ (PRIO_0783).
* L-Glutamine => Carbamoyl phosphate. 2 ATP + L-Glutamine + HCO3- + H2O <=> 2 ADP + Orthophosphate + L-Glutamate + Carbamoyl phosphate (R00575, EC 6.3.5.5). Catalysed by carbamoyl-phosphate synthase large subunit: carB; carbamoyl-phosphate synthase small subunit: pyrAA.
* 2-Oxoglutaramate => 2-Oxoglutarate. 2-Oxoglutaramate + H2O <=> 2-Oxoglutarate + Ammonia (R00269, EC 3.5.1.3). Catalysed by omega-amidase: mtnU (PRIO_0674).
* L-Glutamine => D-Glucosamine 6-phosphate. L-Glutamine + D-Fructose 6-phosphate <=> L-Glutamate + D-Glucosamine 6-phosphate (R00768, EC 2.6.1.16). Catalysed by glutamine---fructose-6-phosphate transaminase (isomerizing): glmS (PRIO_6023).
* L-Glutamine => 5-Phosphoribosylamine. 5-Phosphoribosylamine + Diphosphate + L-Glutamate <=> L-Glutamine + 5-Phospho-alpha-D-ribose 1-diphosphate + H2O (R01072, EC 2.4.2.14). Catalysed by amidophosphoribosyltransferase: purF (PRIO_0785).
* Pyruvate => L-Alanine. L-Alanine + NAD+ + H2O <=> Pyruvate + Ammonia + NADH + H+ (R00396, EC 1.4.1.1). Catalysed by alanine dehydrogenase: ald (PRIO_0356).
* L-Alanine => Pyruvate. L-Alanine + Glyoxylate <=> Pyruvate + Glycine (R00369, EC 2.6.1.44). Catalysed by alanine-glyoxylate transaminase / (R)-3-amino-2-methylpropionate-pyruvate transaminase: PRIO_0619.
* 2-Oxosuccinamate => Oxaloacetate. 2-Oxosuccinamate + H2O <=> Oxaloacetate + Ammonia (R00348, EC 3.5.1.3). Catalysed by omega-amidase: mtnU.
* L-Aspartate <=> Oxaloacetate. L-Aspartate + 2-Oxoglutarate <=> Oxaloacetate + L-Glutamate (R00355, EC 2.6.1.1). Catalysed by aspartate aminotransferase: PRIO_0335.
* L-Aspartate => Oxaloacetate. L-Aspartate + H2O + Oxygen <=> Oxaloacetate + Ammonia + Hydrogen peroxide (R00357, EC 1.4.3.16). Catalysed by L-aspartate oxidase: nadB (PRIO_0062).
* L-Aspartate => Fumarate. L-Aspartate <=> Fumarate + Ammonia (R00490, EC 4.3.1.1). Catalysed by aspartate ammonia-lyase: ansB1 (PRIO_3932), ansB3 (PRIO_6643).
* L-Aspartate <=> L-Asparagine. ATP + L-Aspartate + L-Glutamine + H2O <=> AMP + Diphosphate + L-Asparagine + L-Glutamate (R00578, EC 6.3.5.4). Catalysed by asparagine synthase (glutamine-hydrolysing): PRIO_0981, asnO (PRIO_5500).
* L-Aspartate => N6-(1,2-Dicarboxyethyl)-AMP. GTP + IMP + L-Aspartate <=> GDP + Orthophosphate + N6-(1,2-Dicarboxyethyl)-AMP (R01135, EC 6.3.4.4). Catalysed by adenylosuccinate synthase: purA (PRIO_6789).
* N6-(1,2-Dicarboxyethyl)-AMP => Fumarate. N6-(1,2-Dicarboxyethyl)-AMP <=> Fumarate + AMP (R01083, EC 4.3.2.2). Catalysed by adenylosuccinate lyase: purB (PRIO_0780).
* L-Aspartate => N-Carbamoyl-L-aspartate. Carbamoyl phosphate + L-Aspartate <=> Orthophosphate + N-Carbamoyl-L-aspartate (R01397, EC 2.1.3.2). Catalysed by aspartate carbamoyltransferase catalytic subunit: pyrB (PRIO_5103).
* L-Aspartate => N-(L-Arginino)succinate. ATP + L-Citrulline + L-Aspartate <=> AMP + Diphosphate + N-(L-Arginino)succinate (R01954, EC 6.3.4.5). Catalysed by argininosuccinate synthase: argG (PRIO_6240).
* N-(L-Arginino)succinate => Fumarate. N-(L-Arginino)succinate <=> Fumarate + L-Arginine (R01086, EC 4.3.2.1). Catalysed by argininosuccinate lyase: argH (PRIO_6239).

Name of this pathway: Alanine, aspartate and glutamate metabolism - Paenibacillus riograndensis
KEGG pathway pri00250
Class: Metabolism > Amino acid metabolism
